Citrate cycle (TCA cycle) in unclassified Phascolarctobacterium (metagenomic species pangenome msp_0889)
Subsystem of Gut microbiome atlas model msp_0889, a genome-scale metabolic model of unclassified Phascolarctobacterium (metagenomic species pangenome msp_0889). It holds 5 reactions.
The model file names no subsystems; reactions are grouped by the subsystem or pathway that their identifiers have in BiGG, VMH, KEGG or MetaCyc, so a group may be only a fragment of its pathway.

1. Pyruvate:carbon-dioxide ligase (ADP-forming), EC 6.4.1.1
   ATP + Pyruvate + H2CO3 <-> ADP + Phosphate + Oxaloacetate + H+  (cytosol)

2. (S)-Malate hydro-lyase, EC 4.2.1.2
   L-Malate <-> H2O + Fumarate  (cytosol)

3. citrate hydro-lyase, EC 4.2.1.3, 4.2.1.4
   Citrate <-> H2O + cis-Aconitate  (cytosol)

4. isocitrate hydro-lyase, EC 4.2.1.3
   Isocitrate <-> H2O + cis-Aconitate  (cytosol)

5. 2-oxoglutarate:ferredoxin oxidoreductase (decarboxylating), EC 1.2.7.3
   CoA + 2-Oxoglutarate + 2 Oxidizedferredoxin -> CO2 + 2 H+ + Succinyl-CoA + 2 Reducedferredoxin  (cytosol)